One subsystem of 2060068.4 (emmamglass/ProbioticsAndWomensHealth), a genome-scale metabolic model of Chimaeribacter coloradensis: 21 reactions and 42 genes.
The model file names no subsystems; reactions are grouped by the subsystem or pathway that their identifiers have in BiGG, VMH, KEGG or MetaCyc, so a group may be only a fragment of its pathway.
The model names genes by KEGG entries, such as serf:L085_00040. These are probably homologs, not this organism's own genes.

reaction | equation | compartment | EC | gene rule | PMID
Dahpsyn-Rxn.N | Phosphoenolpyruvate + D-Erythrose4-phosphate + H2O => DAHP + Phosphate | cytosol | 2.5.1.54, 4.1.2.15 | serf:L085_00040 or sfw:WN53_20045 or kim:G3T16_16335 or eau:DI57_12185 or eclz:LI64_06890 or squ:E4343_05350 | -
3-Dehydroquinate-Synthase-Rxn.D | DAHP => Phosphate + 5-Dehydroquinate | cytosol | 4.2.3.4 | serm:CLM71_22245 | -
3-DEHYDROQUINATE-DEHYDRATASE-RXN | 5-Dehydroquinate <=> 3-Dehydroshikimate + H2O | cytosol | 4.2.1.10 | mthi:C7M52_01210 or yru:BD65_1553 | -
Shikimate 5-Dehydrogenase | Shikimate + NADP <=> NADPH + H+ + 3-Dehydroshikimate | cytosol | 1.1.1.25, 1.1.1.282 | ahn:NCTC12129_00488 or ptp:RCA23_c30470 | -
L-Arogenate hydro-lyase (decarboxylating) | Pretyrosine + H+ => L-Phenylalanine + H2O + CO2 | cytosol | 4.2.1.51, 4.2.1.91 | pla:Plav_0286 or sacg:FDZ84_20540 or rhy:RD110_18020 or yep:YE105_C0662 or pge:LG71_10090 or aoz:HUE56_11680 or bra:BRADO3810 or pfz:AV641_12280 or ron:TE10_21735 or cvi:CV_0224 or otr:OTERR_28150 or vfi:VF_1270 | -
Shikimate:Pyrroloquinoline-Quinone 3-Oxidoreductase | Pyrroloquinoline-quinone + Shikimate => PQQH2 + 3-Dehydroshikimate | cytosol | 1.1.5.8, 1.1.99.25 | pdis:D8B20_20545 or csi:P262_04393 | -
Quinate:Pyrroloquinoline-Quinone 3-Oxidoreductase | Quinate + Pyrroloquinoline-quinone => 5-Dehydroquinate + PQQH2 | cytosol | 1.1.5.8, 1.1.99.25 | pdis:D8B20_20545 or csi:P262_04393 | -
ATP:shikimate 3-phosphotransferase | ATP + Shikimate <=> 3-phosphoshikimate + ADP + H+ | cytosol | 2.7.1.71 | sply:Q5A_004635 or yal:AT01_2700 | -
3-Phosphoshikimate 1-Carboxyvinyltransferase | Phosphoenolpyruvate + 3-phosphoshikimate => Phosphate + 5-O--1-Carboxyvinyl-3-phosphoshikimate | cytosol | 2.5.1.19 | smar:SM39_1161 | -
Chorismate Synthase | 5-O--1-Carboxyvinyl-3-phosphoshikimate => Phosphate + Chorismate | cytosol | 4.2.3.5 | smac:SMDB11_2767 or brv:CFK39_00005 or clap:NCTC11466_01257 | -
Chorismate Mutase | Chorismate => Prephenate | cytosol | 5.4.99.5 | yep:YE105_C0662 or ppt:PPS_4894 or yel:LC20_04261 | -
Prephenate Dehydratase | Prephenate + H+ => Phenylpyruvate + H2O + CO2 | cytosol | 4.2.1.51, 4.2.1.91 | pla:Plav_0286 or sacg:FDZ84_20540 or rhy:RD110_18020 or yep:YE105_C0662 or pge:LG71_10090 or aoz:HUE56_11680 or bra:BRADO3810 or pfz:AV641_12280 or ron:TE10_21735 or cvi:CV_0224 or otr:OTERR_28150 or vfi:VF_1270 | -
Prephenate Dehydrogenase | NAD + Prephenate => NADH + CO2 + p-hydroxyphenylpyruvate | cytosol | 1.3.1.12 | yel:LC20_04261 | -
L-arogenate:2-oxoglutarate aminotransferase | Oxaloacetate + Pretyrosine <=> L-Aspartate + Prephenate | cytosol | 2.6.1.57, 2.6.1.78 | squ:E4343_18560 | -
ANS | L-Glutamine + Chorismate => Pyruvate + L-Glutamate + H+ + Anthranilate | cytosol | 4.1.3.27 | yma:DA391_10875 or yma:DA391_10870 | -
ANPRT | Anthranilate + PRPP => N-5-phosphoribosyl-anthranilate + PPi + H+ | cytosol | 2.4.2.18 | daa:AKL17_1428 or smar:SM39_2138 or reh:H16_A0356 | -
Pra Isomerase | N-5-phosphoribosyl-anthranilate <=> 1-(2-carboxyphenylamino)-1-deoxyribulose 5-phosphate | cytosol | 5.3.1.24 | srz:AXX16_2704 | -
1-(2-Carboxyphenylamino)-1-deoxy-D-ribulose-5-phosphate | 1-(2-carboxyphenylamino)-1-deoxyribulose 5-phosphate + H+ => Indoleglycerol phosphate + H2O + CO2 | cytosol | 4.1.1.48 | srz:AXX16_2704 | -
(1S,2R)-1-C-(Indol-3-Yl)Glycerol 3-Phosphate D-Glyceraldehyde-3-Phosphate-Lyase | Indoleglycerol phosphate <=> indol + Glyceraldehyde3-phosphate | cytosol | 4.1.2.8, 4.2.1.20 | spe:Spro_2671 or smac:SMDB11_1938 | -
L-Serine hydro-lyase (adding indoleglycerol-phosphate) | L-Serine + indol => L-Tryptophan + H2O | cytosol | 4.2.1.122, 4.2.1.20 | spe:Spro_2671 or smac:SMDB11_1938 | -
Chorismate Pyruvate-Lyase (Amino-Accepting; Anthranilate-Forming) | NH3 + Chorismate => H2O + Pyruvate + H+ + Anthranilate | cytosol | 4.1.3.27 | yma:DA391_10875 or yma:DA391_10870 | -

Subsystem: Phenylalanine, tyrosine and tryptophan biosynthesis